Organism: Rattus norvegicus (translated from human by orthology)
Evidence: text mining, prediction, high-throughput screens or automatic expansion of pathway diagrams; not curated as such by hand

Text-mined or predicted regulation:
- Transcription factors without a cited paper, each regulates transcription of [this gene product]: A0A8I5ZMQ8 [ENCODE-proximal, PAZAR, DoRothEA confidence D]; A0A8I5ZY95, Lyl1 [ARACNe-GTEx, ReMap, DoRothEA confidence C]; A6IHU9, A6KC47, E2f4, Egr1, Esr1, Ets1, Foxa1, Prdm14, Tal1, Tfap2c [PAZAR, DoRothEA confidence D]; A6KIC0, Cux1, Fli1, Klf1, Mbd1, Tgif2, Thap1, Zc3h8 [ReMap, DoRothEA confidence D]; Atf4 [HOCOMOCO, JASPAR, ReMap, DoRothEA confidence C]; Cebpb, Hnf4g, Myc, Rad21 [ENCODE-proximal]; Foxp1 [HOCOMOCO, JASPAR, PAZAR, DoRothEA confidence C]; Hnf4a [ENCODE-proximal, HOCOMOCO, JASPAR, PAZAR, DoRothEA confidence C]

Target: A6HKK7
Identifier: A6HKK7